# RNA biosynthesis > transcriptional regulation > C2C2 transcription factor superfamily > transcription factor (BBX-CO)

Organism: Oryza sativa ssp. indica
Source: MapMan bin assignment (PLAZA 5.0)

Genes assigned to this bin (13):
OsR498G0202971900.01 OsR498G0204282700.01 OsR498G0613250500.01 OsR498G0408832700.01 OsR498G0816533200.01 OsR498G0306913700.01 OsR498G0917780800.01 OsR498G0612192000.01 OsR498G0204681300.01 OsR498G0714919400.01 OsR498G0204708800.01 OsR498G0612090700.01 OsR498G0612055300.01

Identifier: 15.5.1.2
Parent bin: RNA biosynthesis > transcriptional regulation > C2C2 transcription factor superfamily
